Cofactor and Prosthetic Group Biosynthesis in Bacillus farraginis DSM 16013
Subsystem of EMBL GEMs Bacillus farraginis DSM 16013, a genome-scale metabolic model of Bacillus farraginis DSM 16013. It holds 94 reactions and 94 genes.
The model file names no subsystems; reactions are grouped by the subsystem or pathway that their identifiers have in BiGG, VMH, KEGG or MetaCyc, so a group may be only a fragment of its pathway.

1. Acyl-carrier protein synthase, EC 2.7.8.7
   Apoprotein + Coenzyme A → Acyl carrier protein + H+ + Adenosine 3',5'-bisphosphate  (cytosol)
   Genes: WP_058005314.1

2. 4-amino-4-deoxychorismate synthase, EC 2.6.1.85
   Chorismate + L-Glutamine → 4-amino-4-deoxychorismate + L-Glutamate  (cytosol)
   Genes: WP_058003979.1

3. 4-aminobenzoate synthase, EC 4.1.3.38
   4-amino-4-deoxychorismate → 4-Aminobenzoate + H+ + Pyruvate  (cytosol)
   Genes: WP_058003979.1 or WP_083498334.1

4. 1-deoxy-D-xylulose 5-phosphate synthase, EC 2.2.1.7
   Glyceraldehyde 3-phosphate + H+ + Pyruvate → CO2 + 1-deoxy-D-xylulose 5-phosphate  (cytosol)
   Genes: WP_058002234.1

5. 1-deoxy-D-xylulose reductoisomerase, EC 1.1.1.267
   1-deoxy-D-xylulose 5-phosphate + H+ + Nicotinamide adenine dinucleotide phosphate - reduced → 2-C-methyl-D-erythritol 4-phosphate + Nicotinamide adenine dinucleotide phosphate  (cytosol)
   Genes: WP_058002683.1

6. 2-C-methyl-D-erythritol 4-phosphate cytidylyltransferase, EC 2.7.7.60
   2-C-methyl-D-erythritol 4-phosphate + CTP + H+ → 4-(cytidine 5'-diphospho)-2-C-methyl-D-erythritol + Diphosphate  (cytosol)
   Genes: WP_058005942.1

7. 4-(cytidine 5'-diphospho)-2-C-methyl-D-erythritol kinase, EC 2.7.1.148
   4-(cytidine 5'-diphospho)-2-C-methyl-D-erythritol + ATP → 2-phospho-4-(cytidine 5'-diphospho)-2-C-methyl-D-erythritol + ADP + H+  (cytosol)
   Genes: WP_058006116.1

8. 2-C-methyl-D-erythritol 2,4-cyclodiphosphate synthase, EC 4.6.1.12
   2-phospho-4-(cytidine 5'-diphospho)-2-C-methyl-D-erythritol → 2-C-methyl-D-erythritol 2,4-cyclodiphosphate + CMP  (cytosol)
   Genes: WP_058005943.1

9. 2C-methyl-D-erythritol 2,4 cyclodiphosphate dehydratase
   2-C-methyl-D-erythritol 2,4-cyclodiphosphate + Nicotinamide adenine dinucleotide - reduced → 1-hydroxy-2-methyl-2-(E)-butenyl 4-diphosphate + H2O + Nicotinamide adenine dinucleotide  (cytosol)
   Genes: WP_058002166.1

10. 1-hydroxy-2-methyl-2-(E)-butenyl 4-diphosphate reductase (dmpp), EC 1.17.1.2
   H+ + 1-hydroxy-2-methyl-2-(E)-butenyl 4-diphosphate + Nicotinamide adenine dinucleotide - reduced → Dimethylallyl diphosphate + H2O + Nicotinamide adenine dinucleotide  (cytosol)
   Genes: WP_058002158.1 or WP_058002349.1

11. Dimethylallyltranstransferase, EC 2.5.1.1
   Dimethylallyl diphosphate + Isopentenyl diphosphate → Geranyl diphosphate + Diphosphate  (cytosol)
   Genes: WP_058002424.1

12. Geranyltranstransferase, EC 2.5.1.10
   Geranyl diphosphate + Isopentenyl diphosphate → Farnesyl diphosphate + Diphosphate  (cytosol)
   Genes: WP_058002424.1

13. Octaprenyl pyrophosphate synthase, EC 2.5.1.90
   Farnesyl diphosphate + 5 Isopentenyl diphosphate → All-trans-Octaprenyl diphosphate + 5 Diphosphate  (cytosol)

14. 1,4-dihydroxy-2-naphthoate octaprenyltransferase
   1,4-Dihydroxy-2-naphthoate + All-trans-Octaprenyl diphosphate → 2-Demethylmenaquinone 8 + CO2 + H+ + Diphosphate  (cytosol)

15. S-adenosylmethione:2-demethylmenaquinone methyltransferase
   2-Demethylmenaquinone 8 + S-Adenosyl-L-methionine → S-Adenosyl-L-homocysteine + H+ + Menaquinone 8  (cytosol)
   Genes: WP_058003978.1

16. Undecaprenyl diphosphate synthase, EC 2.5.1, 2.5.1.31, 2.5.1.
   Farnesyl diphosphate + 8 Isopentenyl diphosphate → 8 Diphosphate + Undecaprenyl diphosphate  (cytosol)
   Genes: WP_058006899.1

17. Isopentenyl-diphosphate D-isomerase, EC 5.3.3.2
   Isopentenyl diphosphate ⇌ Dimethylallyl diphosphate  (cytosol)
   Genes: WP_058005335.1

18. 1-hydroxy-2-methyl-2-(E)-butenyl 4-diphosphate reductase (ipdp), EC 1.17.1.2
   H+ + 1-hydroxy-2-methyl-2-(E)-butenyl 4-diphosphate + Nicotinamide adenine dinucleotide - reduced → H2O + Isopentenyl diphosphate + Nicotinamide adenine dinucleotide  (cytosol)
   Genes: WP_058002158.1 or WP_058002349.1

19. Dihydrofolate synthase, EC 6.3.2.17
   ATP + Dihydropteroate + L-Glutamate → ADP + 7,8-Dihydrofolate + H+ + Phosphate  (cytosol)
   Genes: WP_058002030.1 or WP_083498359.1

20. Dihydrofolate reductase, EC 1.5.1.3
   7,8-Dihydrofolate + H+ + Nicotinamide adenine dinucleotide phosphate - reduced ⇌ Nicotinamide adenine dinucleotide phosphate + 5,6,7,8-Tetrahydrofolate  (cytosol)
   Genes: WP_058006410.1

21. Glutamyl-tRNA synthetase, EC 6.1.1.24
   ATP + L-Glutamate + TRNA (Glu) → AMP + L-Glutamyl-tRNA(Glu) + Diphosphate  (cytosol)
   Genes: WP_058005944.1 or WP_058006743.1

22. Glutamyl-tRNA reductase, EC 1.2.1.70
   L-Glutamyl-tRNA(Glu) + H+ + Nicotinamide adenine dinucleotide phosphate - reduced → L-Glutamate 1-semialdehyde + Nicotinamide adenine dinucleotide phosphate + TRNA (Glu)  (cytosol)
   Genes: WP_058002021.1

23. Glutamate-1-semialdehyde aminotransferase, EC 5.4.3.8
   L-Glutamate 1-semialdehyde ⇌ 5-Amino-4-oxopentanoate  (cytosol)
   Genes: WP_058002026.1 or WP_058005659.1

24. Porphobilinogen synthase, EC 4.2.1.24
   2 5-Amino-4-oxopentanoate → H+ + 2 H2O + Porphobilinogen  (cytosol)
   Genes: WP_058002025.1

25. Hydroxymethylbilane synthase, EC 4.3.1.8
   H2O + 4 Porphobilinogen → Hydroxymethylbilane + 4 Ammonium  (cytosol)
   Genes: WP_058002023.1

26. Uroporphyrinogen-III synthase, EC 4.2.1.75
   Hydroxymethylbilane → H2O + Uroporphyrinogen III  (cytosol)
   Genes: WP_058002024.1

27. Uroporphyrinogen decarboxylase (uroporphyrinogen III), EC 4.1.1.37
   4 H+ + Uroporphyrinogen III → 4 CO2 + Coproporphyrinogen III  (cytosol)
   Genes: WP_058004754.1

28. Coproporphyrinogen oxidase (O2 required), EC 1.3.3.3
   Coproporphyrinogen III + 2 H+ + O2 → 2 CO2 + 2 H2O + Protoporphyrinogen IX  (cytosol)
   Genes: WP_058002419.1

29. Protoporphyrinogen oxidase (aerobic), EC 1.3.3.4
   1.5 O2 + Protoporphyrinogen IX → 3 H2O + Protoporphyrin  (cytosol)
   Genes: WP_058003556.1 or WP_058004756.1 or WP_058005257.1

30. Ferrochelatase, EC 4.99.1.1
   Fe2+ + Protoporphyrin → 2 H+ + Protoheme  (cytosol)

31. S-adenosylmethione:2-demthylmenaquinole methyltransferase (menaquinone 8), EC 2.1.1.163
   2-Demethylmenaquinol 8 + S-Adenosyl-L-methionine → S-Adenosyl-L-homocysteine + H+ + Menaquinol 8  (cytosol)
   Genes: WP_058003978.1 or WP_065107266.1

32. 5-amino-6-(5-phosphoribosylamino)uracil reductase, EC 1.1.1.193
   5-Amino-6-(5'-phosphoribosylamino)uracil + H+ + Nicotinamide adenine dinucleotide phosphate - reduced → 5-Amino-6-(5'-phosphoribitylamino)uracil + Nicotinamide adenine dinucleotide phosphate  (cytosol)
   Genes: WP_058003387.1

33. Pyrimidine phosphatase, EC 3.1.3.-
   5-Amino-6-(5'-phosphoribitylamino)uracil + H2O → 4-(1-D-Ribitylamino)-5-aminouracil + Phosphate  (cytosol)

34. Riboflavin synthase, EC 2.5.1.78
   4-(1-D-Ribitylamino)-5-aminouracil + 3,4-dihydroxy-2-butanone 4-phosphate → 6,7-Dimethyl-8-(1-D-ribityl)lumazine + 2 H2O + Phosphate  (cytosol)
   Genes: WP_058003389.1 or (WP_058003388.1 and WP_058003389.1)

35. Riboflavin synthase, EC 2.5.1.9
   2 6,7-Dimethyl-8-(1-D-ribityl)lumazine → 4-(1-D-Ribitylamino)-5-aminouracil + Riboflavin  (cytosol)
   Genes: WP_058003388.1 and WP_058003389.1

36. Riboflavin kinase, EC 2.7.1.26
   ATP + Riboflavin → ADP + FMN + H+  (cytosol)
   Genes: WP_058002694.1

37. FMN adenylyltransferase, EC 2.7.7.2
   ATP + FMN + H+ → Flavin adenine dinucleotide oxidized + Diphosphate  (cytosol)
   Genes: WP_058002694.1

38. FMN reductase, EC 1.5.1.42
   FMN + H+ + Nicotinamide adenine dinucleotide - reduced → Reduced FMN + Nicotinamide adenine dinucleotide  (cytosol)
   Genes: WP_058002262.1 or WP_058002280.1 or WP_058003919.1

39. FMN reductase, EC 1.5.1.39
   FMN + H+ + Nicotinamide adenine dinucleotide phosphate - reduced → Reduced FMN + Nicotinamide adenine dinucleotide phosphate  (cytosol)
   Genes: WP_058002280.1 or WP_058003919.1

40. Aspartate 1-decarboxylase, EC 4.1.1.15
   L-Aspartate + H+ → Beta-Alanine + CO2  (cytosol)
   Genes: WP_058002388.1

41. Pantothenate synthase, EC 6.3.2.1
   Beta-Alanine + ATP + (R)-Pantoate → AMP + H+ + (R)-Pantothenate + Diphosphate  (cytosol)
   Genes: WP_058002387.1

42. Pantothenate kinase, EC 2.7.1.33
   ATP + (R)-Pantothenate → D-4'-Phosphopantothenate + ADP + H+  (cytosol)
   Genes: WP_058006073.1

43. Biotin synthase, EC 2.8.1.6
   Dethiobiotin + 2 Sulfur ⇌ Biotin + Hydrogen sulfide  (cytosol)

44. Chorismate pyruvate lyase, EC 4.1.3.40
   Chorismate → 4-Hydroxybenzoate + Pyruvate  (cytosol)
   Genes: WP_058005678.1

45. Cyclic pyranopterin monophosphate synthase, EC 4.1.99.18
   GTP + H2O → Cyclic pyranopterin monophosphate + Diphosphate  (cytosol)

46. Molybdopterin synthase
   Cyclic pyranopterin monophosphate + Cu2+ + 2 MoaD Protein with thiocarboxylate → 5 H+ + 2 MoaD Protein with carboxylate + Molybdopterin  (cytosol)
   Genes: WP_058005760.1 and WP_058005761.1

47. Molybdopterin synthase sulfurylase
   ATP + H+ + MoaD Protein with carboxylate → MoaD Protein with bound AMP + Diphosphate  (cytosol)
   Genes: WP_058005762.1

48. MoaD sulfuration (nadh, assumed)
   IscS with bound sulfur + MoaD Protein with bound AMP + Nicotinamide adenine dinucleotide - reduced → AMP + IscS sulfur acceptor protein + MoaD Protein with thiocarboxylate + Nicotinamide adenine dinucleotide  (cytosol)
   Genes: WP_058002080.1 and WP_058005761.1

49. ISC Cysteine desulfuration
   L-Cysteine + IscS sulfur acceptor protein → L-Alanine + IscS with bound sulfur  (cytosol)
   Genes: WP_058002080.1

50. Molybdopterin adenylyltransferase, EC 2.7.7.75
   ATP + H+ + Molybdopterin → Adenylated molybdopterin + Diphosphate  (cytosol)
   Genes: WP_058006023.1

51. Bis-molybdenum cofactor synthase
   Molybdenum cofactor + Adenylated molybdopterin → AMP + Bis-molybdenum cofactor + Cu2+  (cytosol)
   Genes: WP_058004387.1

52. Bis-molybdopterin guanine dinucleotide synthase (single GDP)
   Bis-molybdenum cofactor + GTP + H+ → Bis-molybdopterin mono-guanine dinucleotide + Diphosphate  (cytosol)
   Genes: WP_058005759.1

53. Bis-molybdopterin guanine dinucleotide synthase
   Bis-molybdopterin mono-guanine dinucleotide + GTP + H+ → Bis-molybdopterin guanine dinucleotide + Diphosphate  (cytosol)
   Genes: WP_058005759.1

54. Molybdenum cofactor synthase
   2 H+ + Molybdate + Adenylated molybdopterin → AMP + Cu2+ + H2O + Molybdenum cofactor  (cytosol)
   Genes: WP_058004387.1

55. 3,4-Dihydroxy-2-butanone-4-phosphate synthase, EC 4.1.99.12
   D-Ribulose 5-phosphate → 3,4-dihydroxy-2-butanone 4-phosphate + Formate + H+  (cytosol)
   Genes: WP_058003373.1 or WP_083498371.1

56. GDP diphosphokinase, EC 2.7.6.5
   ATP + GDP → AMP + H+ + Guanosine 3',5'-bis(diphosphate)  (cytosol)
   Genes: WP_058004099.1

57. Guanosine-3',5'-bis(diphosphate) 3'-diphosphatase, EC 3.1.7.2
   H2O + Guanosine 3',5'-bis(diphosphate) → GDP + Diphosphate  (cytosol)
   Genes: WP_058004099.1

58. GTP cyclohydrolase I, EC 3.5.4.16
   GTP + H2O → 2-Amino-4-hydroxy-6-(erythro-1,2,3-trihydroxypropyl)dihydropteridine triphosphate + Formate + H+  (cytosol)
   Genes: WP_058002356.1

59. Dihydroneopterin triphosphate pyrophosphatase, EC 3.6.1.67
   2-Amino-4-hydroxy-6-(erythro-1,2,3-trihydroxypropyl)dihydropteridine triphosphate + H2O → Dihydroneopterin monophosphate + H+ + Diphosphate  (cytosol)
   Genes: WP_058002329.1 or WP_058002901.1 or WP_058003229.1 or WP_058003313.1 or WP_058005375.1 or WP_058005888.1 or WP_058006194.1

60. Dihydroneopterin monophosphate dephosphorylase, EC 3.6.1.-
   Dihydroneopterin monophosphate + H2O → Dihydroneopterin + Phosphate  (cytosol)
   Genes: WP_058002329.1 or WP_058002901.1 or WP_058003229.1 or WP_058004114.1

61. GTP diphosphokinase, EC 2.7.6.5
   ATP + GTP → AMP + Guanosine 3'-diphosphate 5'-triphosphate + H+  (cytosol)
   Genes: WP_058002067.1 or WP_058004099.1 or WP_058004823.1

62. Guanosine 3'-diphosphate 5'-triphosphate 3'-diphosphatase, EC 3.1.7.2
   Guanosine 3'-diphosphate 5'-triphosphate + H2O → GTP + Diphosphate  (cytosol)
   Genes: WP_058004099.1

63. Hydroxyethylthiazole kinase, EC 2.7.1.50
   4-Methyl-5-(2-hydroxyethyl)-thiazole + ATP → 4-Methyl-5-(2-phosphoethyl)-thiazole + ADP + H+  (cytosol)
   Genes: WP_058005354.1

64. Thiamine-phosphate diphosphorylase, EC 2.5.1.3
   2-Methyl-4-amino-5-hydroxymethylpyrimidine diphosphate + 4-Methyl-5-(2-phosphoethyl)-thiazole + H+ → Diphosphate + Thiamin monophosphate  (cytosol)
   Genes: WP_058005353.1 or WP_058005355.1

65. Thiamine-phosphate kinase, EC 2.7.4.16
   ATP + Thiamin monophosphate → ADP + Thiamine diphosphate  (cytosol)

66. Thiamin pyrophosphatase, EC 3.6.1.15
   H2O + Thiamine diphosphate → H+ + Phosphate + Thiamin monophosphate  (cytosol)
   Genes: WP_058005213.1

67. Hydroxymethylpyrimidine kinase (ATP), EC 2.7.1.49
   4-Amino-5-hydroxymethyl-2-methylpyrimidine + ATP → 4-Amino-2-methyl-5-phosphomethylpyrimidine + ADP + H+  (cytosol)
   Genes: WP_058005355.1 or WP_058005750.1

68. Phosphomethylpyrimidine kinase, EC 2.7.4.7
   4-Amino-2-methyl-5-phosphomethylpyrimidine + ATP → 2-Methyl-4-amino-5-hydroxymethylpyrimidine diphosphate + ADP  (cytosol)
   Genes: WP_058005355.1 or WP_058005750.1

69. 2-Methyl-4-amino-5-hydroxymethylpyrimidine diphosphatase
   2-Methyl-4-amino-5-hydroxymethylpyrimidine diphosphate + H2O → 4-Amino-2-methyl-5-phosphomethylpyrimidine + H+ + Phosphate  (cytosol)
   Genes: WP_058005213.1

70. Isochorismate synthase, EC 5.4.4.2
   Chorismate ⇌ Isochorismate  (cytosol)
   Genes: WP_078109477.1

71. 3-methyl-2-oxobutanoate hydroxymethyltransferase, EC 2.1.2.11
   3-Methyl-2-oxobutanoate + H2O + 5,10-Methylenetetrahydrofolate → 2-Dehydropantoate + 5,6,7,8-Tetrahydrofolate  (cytosol)
   Genes: WP_058002386.1

72. 2-dehydropantoate 2-reductase, EC 1.1.1.169
   2-Dehydropantoate + H+ + Nicotinamide adenine dinucleotide phosphate - reduced → Nicotinamide adenine dinucleotide phosphate + (R)-Pantoate  (cytosol)
   Genes: WP_058002547.1 or WP_058003548.1 or WP_058005865.1

73. NAD diphosphatase, EC 3.6.1.9
   H2O + Nicotinamide adenine dinucleotide → AMP + 2 H+ + NMN  (cytosol)
   Genes: WP_058004489.1 or WP_058005423.1 or WP_058006194.1

74. Nicotinamide-nucleotide adenylyltransferase, EC 2.7.7.18
   ATP + H+ + NMN → Nicotinamide adenine dinucleotide + Diphosphate  (cytosol)
   Genes: WP_058002112.1 or WP_058006726.1

75. NAD kinase, EC 2.7.1.23
   ATP + Nicotinamide adenine dinucleotide → ADP + H+ + Nicotinamide adenine dinucleotide phosphate  (cytosol)
   Genes: WP_058004848.1

76. NAD synthase (nh3), EC 6.3.1.5
   ATP + Deamino-NAD+ + Ammonium → AMP + H+ + Nicotinamide adenine dinucleotide + Diphosphate  (cytosol)
   Genes: WP_058006756.1

77. Nicotinamidase, EC 3.5.1.19
   H2O + Nicotinamide → Nicotinate + Ammonium  (cytosol)
   Genes: WP_058003957.1 or WP_058006758.1

78. Phosphopantothenoylcysteine decarboxylase, EC 4.1.1.36
   N-((R)-4-Phosphopantothenoyl)-L-cysteine + H+ → CO2 + Pantetheine 4'-phosphate  (cytosol)
   Genes: WP_058002596.1

79. Pantetheine-phosphate adenylyltransferase, EC 2.7.7.3
   ATP + H+ + Pantetheine 4'-phosphate → Dephospho-CoA + Diphosphate  (cytosol)
   Genes: WP_058002534.1

80. Dephospho-CoA kinase, EC 2.7.1.24
   ATP + Dephospho-CoA → ADP + Coenzyme A + H+  (cytosol)
   Genes: WP_058006635.1

81. Ribosylnicotinamide kinase, EC 2.7.1.22
   ATP + N Ribosylnicotinamide C11H15N2O5 → ADP + H+ + NMN  (cytosol)
   Genes: WP_058003641.1

82. O-succinylbenzoate-CoA synthase, EC 4.2.1.113
   2-Succinyl-6-hydroxy-2,4-cyclohexadiene-1-carboxylate → H2O + O-Succinylbenzoate  (cytosol)
   Genes: WP_058005642.1

83. O-succinylbenzoate-CoA ligase, EC 6.2.1.26
   ATP + Coenzyme A + O-Succinylbenzoate → AMP + Diphosphate + O-Succinylbenzoyl-CoA  (cytosol)
   Genes: WP_058005643.1

84. Naphthoate synthase, EC 4.1.3.36
   O-Succinylbenzoyl-CoA → Coenzyme A + 1,4-Dihydroxy-2-naphthoate  (cytosol)
   Genes: WP_058005644.1

85. 4-Hydroxy-L-threonine kinase, EC 2.7.1
   4-Hydroxy-L-threonine + ATP → ADP + H+ + O-Phospho-4-hydroxy-L-threonine  (cytosol)

86. 4-Hydroxy-L-threonine synthase, EC 4.2.3.1
   H2O + O-Phospho-4-hydroxy-L-threonine → 4-Hydroxy-L-threonine + Phosphate  (cytosol)
   Genes: WP_058006651.1

87. Iron-sulfur cluster damage (peroxide, spontaneous)
   2 [4Fe-4S] iron-sulfur cluster + 2 H+ + Hydrogen peroxide → 2 [3Fe-4S] damaged iron-sulfur cluster + 2 Fe3+ + 2 H2O  (cytosol)
   Genes: none (spontaneous)

88. Iron-sulfur cluster repair
   [3Fe-4S] damaged iron-sulfur cluster + Fe2+ → [4Fe-4S] iron-sulfur cluster  (cytosol)
   Genes: WP_058004389.1

89. Hypothetical enyme, EC 3.1.3.74
   H2O + Pyridoxamine 5'-phosphate → Phosphate + Pyridoxamine  (cytosol)
   Genes: WP_058003450.1

90. Pyridoxamine kinase, EC 2.7.1.35
   ATP + Pyridoxamine → ADP + H+ + Pyridoxamine 5'-phosphate  (cytosol)

91. Pyridoxine 5-phosphate phosphatase, EC 3.1.3.74
   H2O + Pyridoxine 5'-phosphate → Phosphate + Pyridoxine  (cytosol)
   Genes: WP_058002493.1 or WP_058003450.1

92. Pyridoxine kinase, EC 2.7.1.35
   ATP + Pyridoxine → ADP + H+ + Pyridoxine 5'-phosphate  (cytosol)

93. Pyridoxal kinase, EC 2.7.1.35
   ATP + Pyridoxal → ADP + H+ + Pyridoxal 5'-phosphate  (cytosol)

94. Pyridoxal 5-phosphate phosphatase, EC 3.1.3.74
   H2O + Pyridoxal 5'-phosphate → Phosphate + Pyridoxal  (cytosol)
   Genes: WP_058002493.1 or WP_058003450.1 or WP_058005744.1